Pathway: C5-Branched dibasic acid metabolism - Hoskinsella hominis
KEGG pathway ehn00660
Organism: Hoskinsella hominis (Prokaryotes > Bacteria > other Bacillota > Hoskinsella)
Genes are placed on KEGG's reference pathway by orthology. The organism may not use every step.
Class: Metabolism > Carbohydrate metabolism

Isoleucine biosynthesis, pyruvate => 2-oxobutanoate (module M00535, partly present):
Step 1: Pyruvate => (R)-2-Methylmalate. Reaction R07399. No gene is listed for this step.
Step 2: (R)-2-Methylmalate <=> 2-Methylmaleate. (R)-2-Methylmalate <=> 2-Methylmaleate + H2O (R03896, EC 4.2.1.35). Catalysed by 3-isopropylmalate/(R)-2-methylmalate dehydratase large subunit: leuC (H9Q80_14515); 3-isopropylmalate/(R)-2-methylmalate dehydratase small subunit: leuD (H9Q80_14520).
Step 3: 2-Methylmaleate <=> D-erythro-3-Methylmalate. 2-Methylmaleate + H2O <=> D-erythro-3-Methylmalate (R03898, EC 4.2.1.35). Catalysed by 3-isopropylmalate/(R)-2-methylmalate dehydratase large subunit: leuC; 3-isopropylmalate/(R)-2-methylmalate dehydratase small subunit: leuD.
Step 4: D-erythro-3-Methylmalate <=> 2-Oxobutanoate. 2-Oxobutanoate + CO2 + NADH + H+ <=> D-erythro-3-Methylmalate + NAD+ (R00994, EC 1.1.1.85). Catalysed by 3-isopropylmalate dehydrogenase: leuB (H9Q80_14525).

Further reactions:
  Pyruvate => (S)-2-Acetolactate. (S)-2-Acetolactate + CO2 <=> 2 Pyruvate (R00226, EC 2.2.1.6). Catalysed by acetolactate synthase I/II/III large subunit: ilvB (H9Q80_15370); acetolactate synthase I/III small subunit: ilvN (H9Q80_15375).
